# RNA biosynthesis > RNA polymerase II-dependent transcription > transcription co-activation > MEDIATOR complex > tail module

Organism: Fragaria vesca
Source: MapMan bin assignment (PLAZA 5.0)

RNA biosynthesis > RNA polymerase II-dependent transcription > transcription co-activation > MEDIATOR complex > tail module > component MED2/MED29/MED32 (1):
- FvH4_2g08450

RNA biosynthesis > RNA polymerase II-dependent transcription > transcription co-activation > MEDIATOR complex > tail module > component MED3/MED27 (1):
FvH4_6g20290

RNA biosynthesis > RNA polymerase II-dependent transcription > transcription co-activation > MEDIATOR complex > tail module > component MED5/MED24/MED33 (4):
- FvH4_2g23980
- FvH4_4g14380
- FvH4_4g14390
- FvH4_6g09250

RNA biosynthesis > RNA polymerase II-dependent transcription > transcription co-activation > MEDIATOR complex > tail module > component MED14 (1):
FvH4_6g02880

RNA biosynthesis > RNA polymerase II-dependent transcription > transcription co-activation > MEDIATOR complex > tail module > component MED15 (3):
- FvH4_7g04352
- FvH4_4g12010
- FvH4_3g42370

RNA biosynthesis > RNA polymerase II-dependent transcription > transcription co-activation > MEDIATOR complex > tail module > component MED16 (1):
FvH4_3g04860

RNA biosynthesis > RNA polymerase II-dependent transcription > transcription co-activation > MEDIATOR complex > tail module > component MED23 (1):
FvH4_4g33860

Identifier: 15.3.4.4.3
Parent bin: RNA biosynthesis > RNA polymerase II-dependent transcription > transcription co-activation > MEDIATOR complex
Child terms with annotated genes: RNA biosynthesis > RNA polymerase II-dependent transcription > transcription co-activation > MEDIATOR complex > tail module > component MED2/MED29/MED32 (1); RNA biosynthesis > RNA polymerase II-dependent transcription > transcription co-activation > MEDIATOR complex > tail module > component MED3/MED27 (1); RNA biosynthesis > RNA polymerase II-dependent transcription > transcription co-activation > MEDIATOR complex > tail module > component MED5/MED24/MED33 (4); RNA biosynthesis > RNA polymerase II-dependent transcription > transcription co-activation > MEDIATOR complex > tail module > component MED14 (1); RNA biosynthesis > RNA polymerase II-dependent transcription > transcription co-activation > MEDIATOR complex > tail module > component MED15 (3); RNA biosynthesis > RNA polymerase II-dependent transcription > transcription co-activation > MEDIATOR complex > tail module > component MED16 (1); RNA biosynthesis > RNA polymerase II-dependent transcription > transcription co-activation > MEDIATOR complex > tail module > component MED23 (1)
